Organism: Enterococcus plantarum. Proteins placed by automatic annotation (unreviewed entries).

Sub-pathway: L-threonine from L-aspartate
Step 1 of 5: aspartate kinase (EC 2.7.2.4). Genes: CI088_01000 (A0A2W3ZDP2)
  L-aspartate + ATP = 4-phospho-L-aspartate + ADP [RHEA:23776]
Step 2 of 5: aspartate-semialdehyde dehydrogenase (EC 1.2.1.11). Genes: asd (CI088_05695, A0A2W3ZFD8)
  L-aspartate 4-semialdehyde + phosphate + NADP(+) = 4-phospho-L-aspartate + NADPH + H(+) [RHEA:24284]
Step 3 of 5: homoserine dehydrogenase (EC 1.1.1.3). Genes: CI088_14750 (A0A2W4B426)
  L-homoserine + NADP(+) = L-aspartate 4-semialdehyde + NADPH + H(+) [RHEA:15761]
Step 4 of 5: homoserine kinase (EC 2.7.1.39). Genes: thrB (CI088_14740, A0A2W3ZP44)
  L-homoserine + ATP = O-phospho-L-homoserine + ADP + H(+) [RHEA:13985]
Step 5 of 5: threonine synthase (EC 4.2.3.1). Genes: CI088_14745 (A0A2W3Z9A5)
  O-phospho-L-homoserine + H2O = L-threonine + phosphate [RHEA:10840]

Pathway: L-threonine biosynthesis (amino-acid biosynthesis) in Enterococcus plantarum.
